# Degradation of flavonoids - Corynebacterium resistens
KEGG pathway crd00946
Organism: Corynebacterium resistens (Prokaryotes > Bacteria > Actinomycetota > Corynebacterium)
Derived from the reference map by orthology, which does not show that the pathway is active here.
Class: Metabolism > Biosynthesis of other secondary metabolites

Flavonoids are polyphenolic compounds with the C6-C3-C6 skeleton structure. Natural flavonoids, including their O-glycoside and C-glycoside forms, are synthesized as plant secondary metabolites and thus ubiquitously found in foods of plant origin. Because of the potential health benefits of dietary flavonoids, there has been much interest in characterizing the involvement of gut microbiome and identifying key metabolites and their interactions. For example, equol metabolized from soy products is known to have estrogenic activity.

## Reactions
  Daidzin => Daidzein. Daidzin + H2O <=> Daidzein + beta-D-Glucose (R13051, EC 3.2.1.21). Catalysed by beta-glucosidase: CRES_2086.
  Genistin => Genistein. Genistin + H2O <=> Genistein + beta-D-Glucose (R13052, EC 3.2.1.21). Catalysed by beta-glucosidase: CRES_2086.
  Isoquercitrin => Quercetin. Isoquercitrin + H2O <=> Quercetin + beta-D-Glucose (R13065, EC 3.2.1.21). Catalysed by beta-glucosidase: CRES_2086.
  Naringenin 7-O-beta-D-glucoside => Naringenin. Naringenin 7-O-beta-D-glucoside + H2O <=> Naringenin + beta-D-Glucose (R13081, EC 3.2.1.21). Catalysed by beta-glucosidase: CRES_2086.
